Pathway: Ubiquitin mediated proteolysis - Ostreococcus tauri
KEGG pathway ota04120
Organism: Ostreococcus tauri (Eukaryotes > Plants > Green algae > Mamiellophyceae)
Projected from a reference pathway through KEGG orthologs, so not all of it need apply to this organism.
Class: Genetic Information Processing > Folding, sorting and degradation

Protein ubiquitination plays an important role in eukaryotic cellular processes. It mainly functions as a signal for 26S proteasome dependent protein degradation. The addition of ubiquitin to proteins being degraded is performed by a reaction cascade consisting of three enzymes, named E1 (ubiquitin activating enzyme), E2 (ubiquitin conjugating enzyme), and E3 (ubiquitin ligase). Each E3 has specificity to its substrate, or proteins to be targeted by ubiquitination. Many E3s are discovered in eukaryotes and they are classified into four types: HECT type, U-box type, single RING-finger type, and multi-subunit RING-finger type. Multi-subunit RING-finger E3s are exemplified by cullin-Rbx E3s and APC/C. They consist of a RING-finger-containing subunit (RBX1 or RBX2) that functions to bind E2s, a scaffold-like cullin molecule, adaptor proteins, and a target recognizing subunit that binds substrates.

[Genes]
OT_ostta12g01170: Ubiquitin conserved site [K08770]
OT_ostta08g01750: Ubiquitin supergroup [K02927]
OT_ostta07g00910: Ubiquitin supergroup [K02977]
OT_ostta07g04620: Ubiquitin/SUMO-activating enzyme E1 [K03178; EC 6.2.1.45]
OT_ostta20g00890: Molybdenum cofactor biosynthesis, MoeB [K10684; EC 6.2.1.45]
OT_ostta04g02540: Molybdenum cofactor biosynthesis, MoeB [K10685; EC 6.2.1.45]
OT_ostta03g05020: Ubiquitin-activating enzyme, E1, active site [K10686; EC 6.2.1.64]
OT_ostta14g02945: Ubiquitin-conjugating enzyme, active site [K10573; EC 2.3.2.23]
OT_ostta07g00130: Ubiquitin-conjugating enzyme, active site [K06688; EC 2.3.2.23]
OT_ostta14g00660: Ubiquitin-conjugating enzyme, active site [K06689; EC 2.3.2.23]
OT_ostta05g04930: Ubiquitin-conjugating enzyme, active site [K20217; EC 2.3.2.23]
OT_ostta04g04730: Ubiquitin-conjugating enzyme, active site [K10575; EC 2.3.2.23]
OT_ostta06g01260: SUMO-conjugating enzyme Ubc9 [K10577]
OT_ostta09g00510: Ubiquitin-conjugating enzyme, active site [K10577]
OT_ostta06g02030: Ubiquitin-conjugating enzyme, E2 [K10578; EC 2.3.2.23]
OT_ostta14g00590: Ubiquitin-conjugating enzyme, E2 [K04554; EC 2.3.2.23]
OT_ostta05g02620: Ubiquitin-conjugating enzyme, active site [K04649; EC 2.3.2.23]
OT_ostta04g03260: Ubiquitin-conjugating enzyme, active site [K10579; EC 2.3.2.34]
OT_ostta05g02510: Ubiquitin-conjugating enzyme, E2 [K10580; EC 2.3.2.23]
OT_ostta06g01230: Ubiquitin-conjugating enzyme/RWD-like [K10582; EC 2.3.2.23]
OT_ostta05g01850: Ubiquitin-conjugating enzyme, active site [K10583; EC 2.3.2.23]
OT_ostta15g01740: HECT [K10588; EC 2.3.2.26]
OT_ostta12g01060: HECT [K10590; EC 2.3.2.26]
OT_ostta17g01730: Zinc finger, RING/FYVE/PHD-type [K10597; EC 2.3.2.27]
OT_ostta01g02690: Tetratricopeptide repeat [K09561; EC 2.3.2.27]
OT_ostta03g00480: Cyclophilin-type peptidyl-prolyl cis-trans isomerase, conserved site [K10598; EC 5.2.1.8]
OT_ostta03g01670: WD40/YVTN repeat-like-containing domain [K10599; EC 2.3.2.27]
OT_ostta10g01720: Zinc finger, RING/FYVE/PHD-type [K10601; EC 2.3.2.27]
OT_ostta02g00480: Zinc finger, RING-H2-type [K03868; EC 2.3.2.32]
OT_ostta07g00160: Cullin repeat-like-containing domain [K03347]
OT_ostta20g00580: E3 ubiquitin ligase, SCF complex, Skp subunit [K03094]
OT_ostta09g00430: WD40/YVTN repeat-like-containing domain [K10260]
OT_ostta12g01180: SKP1 component, POZ domain [K03872]
OT_ostta03g02790: Cullin repeat-like-containing domain [K03869]
OT_ostta04g00470: Cullin repeat-like-containing domain [K10609]
OT_ostta10g03360: Quinonprotein alcohol dehydrogenase-like superfamily [K10610]
OT_ostta11g01320: WD40 repeat [K10570]
OT_ostta09g01840: De-etiolated protein 1, Det1 [K10571]
OT_ostta11g03040: Zinc finger, RING/FYVE/PHD-type [K03358]
OT_ostta11g00730: Cullin, N-terminal [K03349]
OT_ostta04g04580: WD40/YVTN repeat-like-containing domain [K03363]
OT_ostta13g02370: WD40 repeat [K03364]
OT_ostta06g02700: Anaphase-promoting complex subunit 1 [K03348]
OT_ostta06g00360: Tetratricopeptide repeat [K03350]
OT_ostta02g03470: Anaphase-promoting complex subunit 4 long domain [K03351]
OT_ostta06g04290: Apc5/TPR19 domain [K03352]
OT_ostta01g01000: Tetratricopeptide repeat [K03353]
OT_ostta07g02520: Tetratricopeptide repeat [K03355]
OT_ostta10g02910: Anaphase-promoting complex, subunit 10/DOC domain [K03357]
OT_ostta12g01990: Anaphase-promoting complex, subunit CDC26 [K03359]
OT_ostta03g02490: Apc13p [K12456]

[Related pathways]
Proteasome
